# Cytoskeleton organisation > microtubular network > microtubule Tubulin heterodimer formation > gamma-Tubulin Ring Complex (gamma-TuRC) > component GCP2

Organism: Erigeron canadensis
Source: MapMan bin assignment (PLAZA 5.0)

Genes assigned to this bin (1):
- ECA238G2964

Identifier: 20.1.2.1.2
Parent bin: Cytoskeleton organisation > microtubular network > microtubule Tubulin heterodimer formation > gamma-Tubulin Ring Complex (gamma-TuRC)
